Lipid metabolism > sphingolipid biosynthesis > ceramide glucosyltransferase (GCS)
Cardamine hirsuta, MapMan bin assignment (PLAZA 5.0)

Identifier: 5.4.12
Parent bin: Lipid metabolism > sphingolipid biosynthesis

Genes assigned to this bin (1):
- CARHR110320
